# Acarbose and validamycin biosynthesis - Meiothermus ruber DSM 1279
KEGG pathway mrb00525
Organism: Meiothermus ruber DSM 1279 (Prokaryotes > Bacteria > Deinococcota > Meiothermus)
Genes are placed on KEGG's reference pathway by orthology. The organism may not use every step.
Class: Metabolism > Biosynthesis of other secondary metabolites

[Reactions]
D-Glucose 1-phosphate => dTDP-glucose. dTTP + D-Glucose 1-phosphate <=> Diphosphate + dTDP-glucose (R02328, EC 2.7.7.24). Catalysed by glucose-1-phosphate thymidylyltransferase: Mrub_2034, Mrub_0628.
dTDP-glucose => dTDP-4-oxo-6-deoxy-D-glucose. dTDP-glucose <=> dTDP-4-oxo-6-deoxy-D-glucose + H2O (R06513, EC 4.2.1.46). Catalysed by dTDP-glucose 4,6-dehydratase: Mrub_2029.
